L-arginine degradation via ADI pathway in Pseudomonas syringae

Class: Amino-acid degradation. Proteins placed by automatic annotation (unreviewed entries).

Sub-pathway: carbamoyl phosphate from L-arginine
Step 1 of 2: arginine deiminase (EC 3.5.3.6). Genes: arcA (IV01_19355, A0A085VDK0)
  L-arginine + H2O = L-citrulline + NH4(+) [RHEA:19597]
